FMN biosynthesis in Aspergillus indologenus CBS 114.80

Class: Cofactor biosynthesis. Proteins placed by automatic annotation (unreviewed entries).

Sub-pathway: FMN from riboflavin (ATP route)
Step 1 of 1: riboflavin kinase (EC 2.7.1.26). Genes: BP00DRAFT_348866 (A0A2V5HY20)
  riboflavin + ATP = FMN + ADP + H(+) [RHEA:14357]
